16bestgem Dictyota dichotoma MALE: UDP-N-acetyl-D-galactosamine biosynthesis III
Organism: Dictyota dichotoma
3 reactions and 12 genes.

- α-D-glucose 6-phosphate <-> β-D-fructofuranose 6-phosphate in the cytosol. beta-D-Glucose 6-phosphate ketol-isomerase, encoded by (D_dichotoma_M_contig1799_5246_1) or (D_dichotoma_M_contig173_4937_1) or (D_dichotoma_M_contig144_3215_1) or (D_dichotoma_M_contig1799_5246_1 and D_dichotoma_M_contig173_4937_1) or (D_dichotoma_M_contig819_19005_1).
- β-D-fructofuranose 6-phosphate + L-glutamine <-> D-glucosamine 6-phosphate + L-glutamate in the cytosol. D-fructose-6-phosphate amidotransferase, encoded by (D_dichotoma_M_contig523_15718_1 and D_dichotoma_M_contig455_14400_1) or (D_dichotoma_M_contig20_6306_1) or (D_dichotoma_M_contig20_6306_1 and D_dichotoma_M_contig523_15718_1 and D_dichotoma_M_contig455_14400_1) or (D_dichotoma_M_contig2770_9548_1 and D_dichotoma_M_contig8_18825_1) or (D_dichotoma_M_contig2770_9548_1).
- UTP + N-acetyl-α-D-galactosamine 1-phosphate + H+ -> diphosphate + UDP-N-acetyl-α-D-galactosamine in the cytosol. RXN-13760, encoded by (D_dichotoma_M_contig580_16643_1) or (D_dichotoma_M_contig24_8204_1) or (D_dichotoma_M_contig226_7570_1) or (D_dichotoma_M_contig24_8204_1 and D_dichotoma_M_contig226_7570_1).